Propanoate Metabolism (SMP0645190)

Organism: Trabulsiella guamensis ATCC 49490
Category: Metabolite Pathway / Metabolic
Propagated by homology from SMP0000957

Description
Starting from L-threonine, this compound is deaminated through a threonine deaminase resulting in a hydrogen ion, a water molecule and a (2z)-2-aminobut-2-enoate. The latter compound then isomerizes to a 2-iminobutanoate, This compound then reacts spontaneously with hydrogen ion and a water molecule resulting in a ammonium and a 2-Ketobutyric acid. The latter compound interacts with CoA through a pyruvate formate-lyase / 2-ketobutyrate formate-lyase resulting in a formic acid and a propionyl-CoA. Propionyl-CoA can then be processed either into a 2-methylcitric acid or into a propanoyl phosphate. Propionyl-CoA interacts with oxalacetic acid and a water molecule through a 2-methylcitrate synthase resulting in a hydrogen ion, a CoA and a 2-Methylcitric acid.The latter compound is dehydrated through a 2-methylcitrate dehydratase resulting in a water molecule and cis-2-methylaconitate. The latter compound is then dehydrated by a bifunctional aconitate hydratase 2 and 2-methylisocitrate dehydratase resulting in a water molecule and methylisocitric acid. The latter compound is then processed by 2-methylisocitrate lyase resulting in a release of succinic acid and pyruvic acid. Succinic acid can then interact with a propionyl-CoA through a propionyl-CoA:succinate CoA transferase resulting in a propionic acid and a succinyl CoA. Succinyl-CoA is then isomerized through a methylmalonyl-CoA mutase resulting in a methylmalonyl-CoA. This compound is then decarboxylated through a methylmalonyl-CoA decarboxylase resulting in a release of Carbon dioxide and Propionyl-CoA. Propionyl-CoA interacts with a phosphate through a phosphate acetyltransferase / phosphate propionyltransferase resulting in a CoA and a propanoyl phosphate. Propionyl-CoA can react with a phosphate through a phosphate acetyltransferase / phosphate propionyltransferase resulting in a CoA and a propanoyl phosphate. The latter compound is then dephosphorylated through a ADP driven acetate kinase/propionate kinase protein complex resulting in an ATP and Propionic acid. Propionic acid can be processed by a reaction with CoA through a ATP-driven propionyl-CoA synthetase resulting in a pyrophosphate, an AMP and a propionyl-CoA.

Proteins
Serine transporter; Citrate synthase; Aldose 1-epimerase; 3-isopropylmalate dehydratase large subunit; Isocitrate lyase; Kinase; Acetate kinase; NADP-dependent malic enzyme; L-threonine dehydratase; Pyruvate dehydrogenase; Acetyl-coenzyme A synthetase

Genes in the diagram
sdaC, panF, gltA, galM, leuC, aceA, GTGU_04795, paaG, GTGU_01530, tdcD, ackA, maeB, GTGU_03532, GTGU_01903

Compounds and other labels in the diagram
 (2Z)-2-aminobut-2-enoate; 2-iminobutanoate; 2-Ketobutyric acid; 2-Methylcitric acid; 4Fe-4S; Adenosine diphosphate; Adenosine monophosphate; Adenosine triphosphate; Adenosylcobalamin; Ammonium; Carbon dioxide; cis-2-Methylaconitate; Coenzyme A; Formic acid; Hydrogen Ion; L-Threonine; Magnesium; Methylisocitric acid; Methylmalonyl-CoA; Oxalacetic acid; Phosphate; propanoyl phosphate; Propionic acid; Propionyl-CoA; Protein; Pyrophosphate; Pyruvate; Pyruvic acid; Succinic acid; Succinyl-CoA; Water

Reactions among these elements
1.  (2Z)-2-aminobut-2-enoate => 2-iminobutanoate
2. 2-iminobutanoate + Water + Hydrogen Ion => Ammonium + 2-Ketobutyric acid
3. Adenosine diphosphate + propanoyl phosphate => Adenosine triphosphate + Propionic acid; catalysed by acetate kinase